Organism: Piaya cayana. Proteins placed by automatic annotation (unreviewed entries).

Sub-pathway: selenocysteinyl-tRNA(Sec) from L-seryl-tRNA(Sec) (archaeal/eukaryal route)
Step 2 of 2: O-phospho-L-seryl-tRNA(Sec):L-selenocysteinyl-tRNA synthase (EC 2.9.1.2). Genes: Sepsecs (PIACAY_R10767, A0A850XF41)
  O-phospho-L-seryl-tRNA(Sec) + selenophosphate + H2O = L-selenocysteinyl-tRNA(Sec) + 2 phosphate [RHEA:25041]

Pathway: selenocysteinyl-tRNA(Sec) biosynthesis (aminoacyl-trna biosynthesis) in Piaya cayana.
